One subsystem of EMBL GEMs Escherichia vulneris NBRC 102420, a genome-scale metabolic model of Escherichia vulneris NBRC 102420: 8 reactions and 13 genes.
The model file names no subsystems; reactions are grouped by the subsystem or pathway that their identifiers have in BiGG, VMH, KEGG or MetaCyc, so a group may be only a fragment of its pathway.

1. Alanine racemase, EC 5.1.1.1
   L-Alanine <-> D-Alanine  (cytosol)
   Genes: WP_042388862.1 or WP_042391262.1

2. D-Amino acid dehydrogenase, EC 1.4.99.1
   D-Alanine + FAD + H2O -> FADH2 + Ammonium + Pyruvate  (cytosol)
   Genes: WP_042391263.1

3. L-alanine transaminase, EC 2.6.1.2
   2-Oxoglutarate + L-Alanine <-> L-Glutamate + Pyruvate  (cytosol)
   Genes: WP_042389472.1 or WP_042389565.1 or WP_042391075.1

4. Aspartate transaminase, EC 2.6.1.1
   2-Oxoglutarate + L-Aspartate <-> L-Glutamate + Oxaloacetate  (cytosol)
   Genes: WP_042388303.1 or WP_042390931.1 or WP_042392002.1 or WP_042392453.1

5. L-asparaginase, EC 3.5.1.38
   L-Asparagine + H2O -> L-Aspartate + Ammonium  (periplasm)
   Genes: WP_042392953.1

6. L-asparaginase, EC 3.5.1.38
   L-Asparagine + H2O -> L-Aspartate + Ammonium  (cytosol)
   Genes: WP_042392953.1

7. Asparagine synthase (glutamine-hydrolysing), EC 6.3.5.4
   L-Aspartate + ATP + L-Glutamine + H2O -> AMP + L-Asparagine + L-Glutamate + H+ + Diphosphate  (cytosol)
   Genes: WP_042392063.1

8. L-aspartase, EC 4.3.1.1
   L-Aspartate -> Fumarate + Ammonium  (cytosol)
   Genes: aspA

Genes: WP_042388862.1, WP_042391262.1, WP_042389472.1, WP_042389565.1, WP_042391075.1, WP_042392953.1, WP_042392063.1, aspA, WP_042388303.1, WP_042390931.1, WP_042392002.1, WP_042392453.1, WP_042391263.1

Subsystem: Alanine and Aspartate Metabolism